A KEGG organism pathway
Organism: Pseudarthrobacter psychrotolerans (Prokaryotes > Bacteria > Actinomycetota > Pseudarthrobacter)
The steps and any description are KEGG's general ones. This genome's genes are matched to them by orthology.

Reactions
  N-Monomethyl-2-aminoethylphosphonate => Phosphonoacetaldehyde. N-Monomethyl-2-aminoethylphosphonate + Oxygen + H2O <=> Phosphonoacetaldehyde + Methylamine + Hydrogen peroxide (R13384, EC 1.5.3.27). Catalysed by 2-(methylaminoethyl)phosphonate oxidase: GU243_12885.
  2-Aminoethylphosphonate => Phosphonoacetaldehyde. 2-Aminoethylphosphonate + Oxygen + H2O <=> Phosphonoacetaldehyde + Ammonia + Hydrogen peroxide (R13389, EC 1.5.3.27). Catalysed by 2-(methylaminoethyl)phosphonate oxidase: GU243_12885.

This pathway is Phosphonate and phosphinate metabolism - Pseudarthrobacter psychrotolerans.
KEGG pathway psey00440
Class: Metabolism > Metabolism of other amino acids
